Pathway: Styrene degradation - Salinivibrio costicola
KEGG pathway scot00643
Organism: Salinivibrio costicola (Prokaryotes > Bacteria > other Gammaproteobacteria > Salinivibrio)
Genes are placed on KEGG's reference pathway by orthology. The organism may not use every step.
Class: Metabolism > Xenobiotics biodegradation and metabolism

Reactions
* Homogentisate => 4-Maleylacetoacetate. Homogentisate + Oxygen <=> 4-Maleylacetoacetate (R02519, EC 1.13.11.5). Catalysed by homogentisate 1,2-dioxygenase: HBA18_12410.
* 4-Maleylacetoacetate <=> 4-Fumarylacetoacetate (R03181, EC 5.2.1.2). Catalysed by maleylacetoacetate isomerase: maiA (HBA18_12420).
* 4-Fumarylacetoacetate => Fumarate + Acetoacetate. Acetoacetate + Fumarate <=> 4-Fumarylacetoacetate + H2O (R01364, EC 3.7.1.2). Catalysed by fumarylacetoacetate (FAA) hydrolase: HBA18_12415.
* Acrylamide => Acrylic acid. Acrylic acid + Ammonia <=> Acrylamide + H2O (R05551, EC 3.5.1.4). Catalysed by amidase: HBA18_07400.
* 2-Phenylacetamide => Phenylacetic acid. 2-Phenylacetamide + H2O <=> Phenylacetic acid + Ammonia (R02540, EC 3.5.1.4). Catalysed by amidase: HBA18_07400.
